A KEGG organism pathway
Organism: Trifolium pratense (red clover) (Eukaryotes > Plants > Eudicots > Pea family)
Derived from the reference map by orthology, which does not show that the pathway is active here.

Reactions
* L-Tyrosine => L-Tyrosyl-tRNA(Tyr). ATP + L-Tyrosine + tRNA(Tyr) <=> AMP + Diphosphate + L-Tyrosyl-tRNA(Tyr) (R02918, EC 6.1.1.1). Catalysed by tyrosyl-tRNA synthetase: 123900019, 123913169.
* L-Alanine => L-Alanyl-tRNA. ATP + L-Alanine + tRNA(Ala) <=> AMP + Diphosphate + L-Alanyl-tRNA (R03038, EC 6.1.1.7). Catalysed by alanyl-tRNA synthetase: 123899770, 123917732.
* L-Arginine => L-Arginyl-tRNA(Arg). ATP + L-Arginine + tRNA(Arg) <=> AMP + Diphosphate + L-Arginyl-tRNA(Arg) (R03646, EC 6.1.1.19). Catalysed by arginyl-tRNA synthetase: 123883686, 123884487, 123888941, 123913884, 123924012.
* L-Asparagine => L-Asparaginyl-tRNA(Asn). ATP + L-Asparagine + tRNA(Asn) <=> AMP + Diphosphate + L-Asparaginyl-tRNA(Asn) (R03648, EC 6.1.1.22). Catalysed by asparaginyl-tRNA synthetase: 123883202, 123884969, 123915548.
* L-Asparaginyl-tRNA(Asn) => L-Aspartyl-tRNA(Asn). L-Asparaginyl-tRNA(Asn) + L-Glutamate + Orthophosphate + ADP <=> L-Aspartyl-tRNA(Asn) + L-Glutamine + ATP + H2O (R04212, EC 6.3.5.6). Catalysed by aspartyl-tRNA(Asn)/glutamyl-tRNA(Gln) amidotransferase subunit A: 123915279, 123917189; aspartyl-tRNA(Asn)/glutamyl-tRNA(Gln) amidotransferase subunit B: 123911686; aspartyl-tRNA(Asn)/glutamyl-tRNA(Gln) amidotransferase subunit C: 123914201, 123918942.
* L-Cysteine => L-Cysteinyl-tRNA(Cys). ATP + L-Cysteine + tRNA(Cys) <=> AMP + Diphosphate + L-Cysteinyl-tRNA(Cys) (R03650, EC 6.1.1.16). Catalysed by cysteinyl-tRNA synthetase: 123898081, 123900967, 123900977.
* L-Glutamine => Glutaminyl-tRNA. ATP + L-Glutamine + tRNA(Gln) <=> AMP + Diphosphate + Glutaminyl-tRNA (R03652, EC 6.1.1.18). Catalysed by glutaminyl-tRNA synthetase: 123900896.
* Glutaminyl-tRNA => L-Glutamyl-tRNA(Gln). Glutaminyl-tRNA + L-Glutamate + Orthophosphate + ADP <=> L-Glutamyl-tRNA(Gln) + L-Glutamine + ATP + H2O (R03905, EC 6.3.5.7). Catalysed by aspartyl-tRNA(Asn)/glutamyl-tRNA(Gln) amidotransferase subunit A: 123915279, 123917189; aspartyl-tRNA(Asn)/glutamyl-tRNA(Gln) amidotransferase subunit B: 123911686; aspartyl-tRNA(Asn)/glutamyl-tRNA(Gln) amidotransferase subunit C: 123914201, 123918942.
* Glycine => Glycyl-tRNA(Gly). ATP + Glycine + tRNA(Gly) <=> AMP + Diphosphate + Glycyl-tRNA(Gly) (R03654, EC 6.1.1.14). Catalysed by glycyl-tRNA synthetase: 123890747; glycyl-tRNA synthetase: 123883423.
* L-Histidine => L-Histidyl-tRNA(His). ATP + L-Histidine + tRNA(His) <=> AMP + Diphosphate + L-Histidyl-tRNA(His) (R03655, EC 6.1.1.21). Catalysed by histidyl-tRNA synthetase: 123892888, 123903284.
* L-Isoleucine => L-Isoleucyl-tRNA(Ile). ATP + L-Isoleucine + tRNA(Ile) <=> AMP + Diphosphate + L-Isoleucyl-tRNA(Ile) (R03656, EC 6.1.1.5). Catalysed by isoleucyl-tRNA synthetase: 123883353, 123887067, 123917658.
* L-Leucine => L-Leucyl-tRNA. ATP + L-Leucine + tRNA(Leu) <=> AMP + Diphosphate + L-Leucyl-tRNA (R03657, EC 6.1.1.4). Catalysed by leucyl-tRNA synthetase: 123909836, 123912931.
* L-Lysine => L-Lysyl-tRNA. ATP + L-Lysine + tRNA(Lys) <=> AMP + Diphosphate + L-Lysyl-tRNA (R03658, EC 6.1.1.6). Catalysed by lysyl-tRNA synthetase, class II: 123882970, 123883714.
* L-Methionine => L-Methionyl-tRNA. ATP + L-Methionine + tRNA(Met) <=> AMP + Diphosphate + L-Methionyl-tRNA (R03659, EC 6.1.1.10). Catalysed by methionyl-tRNA synthetase: 123902714, 123913352, 123921722.
* L-Methionyl-tRNA + 10-Formyltetrahydrofolate <=> Tetrahydrofolate + N-Formylmethionyl-tRNA (R03940, EC 2.1.2.9). Catalysed by methionyl-tRNA formyltransferase: 123906687.
* L-Phenylalanine => L-Phenylalanyl-tRNA(Phe). ATP + L-Phenylalanine + tRNA(Phe) <=> AMP + Diphosphate + L-Phenylalanyl-tRNA(Phe) (R03660, EC 6.1.1.20). Catalysed by phenylalanyl-tRNA synthetase alpha chain: 123888953, 123913157, 123915522; phenylalanyl-tRNA synthetase beta chain: 123923823, 123923827.
* L-Proline => L-Prolyl-tRNA(Pro). ATP + L-Proline + tRNA(Pro) <=> AMP + Diphosphate + L-Prolyl-tRNA(Pro) (R03661, EC 6.1.1.15). Catalysed by prolyl-tRNA synthetase: 123891046, 123898195, 123916348.
* L-Serine => L-Seryl-tRNA(Ser). ATP + L-Serine + tRNA(Ser) <=> AMP + Diphosphate + L-Seryl-tRNA(Ser) (R03662, EC 6.1.1.11). Catalysed by seryl-tRNA synthetase: 123890538, 123891615, 123902411, 123916400.
* L-Threonine => L-Threonyl-tRNA(Thr). ATP + L-Threonine + tRNA(Thr) <=> AMP + Diphosphate + L-Threonyl-tRNA(Thr) (R03663, EC 6.1.1.3). Catalysed by threonyl-tRNA synthetase: 123895469, 123897788, 123898612, 123906745, 123907861.
* L-Tryptophan => L-Tryptophanyl-tRNA(Trp). ATP + L-Tryptophan + tRNA(Trp) <=> AMP + Diphosphate + L-Tryptophanyl-tRNA(Trp) (R03664, EC 6.1.1.2). Catalysed by tryptophanyl-tRNA synthetase: 123893669, 123907674.
* L-Valine => L-Valyl-tRNA(Val). ATP + L-Valine + tRNA(Val) <=> AMP + Diphosphate + L-Valyl-tRNA(Val) (R03665, EC 6.1.1.9). Catalysed by valyl-tRNA synthetase: 123883004, 123883171, 123924358.
* L-Aspartate => L-Aspartyl-tRNA(Asp). tRNA(Asp) + L-Aspartate + ATP <=> L-Aspartyl-tRNA(Asp) + Diphosphate + AMP (R05577, EC 6.1.1.12). Catalysed by aspartyl-tRNA synthetase: 123913660; aspartyl-tRNA synthetase: 123915637, 123915849.
* L-Glutamate => L-Glutamyl-tRNA(Glu). tRNA(Glu) + L-Glutamate + ATP <=> L-Glutamyl-tRNA(Glu) + Diphosphate + AMP (R05578, EC 6.1.1.17). Catalysed by glutamyl-tRNA synthetase: 123883289, 123884597, 123902201, 123902772.
* L-Serine => L-Seryl-tRNA(Sec). ATP + L-Serine + tRNA(Sec) <=> AMP + Diphosphate + L-Seryl-tRNA(Sec) (R08218, EC 6.1.1.11). Catalysed by seryl-tRNA synthetase: 123890538, 123891615, 123902411, 123916400.

Other genes on the map
* trnR-ACG (54614223): tRNA-Arg [K14219]
* trnN-GUU (54614119): tRNA Asn [K14220]
* trnN(GUU) (55290706): tRNA Asn [K14220]
* trnD-GUC (54614197): tRNA Asp [K14221]
* trnD(GUC) (55290713): tRNA Asp [K14221]
* trnC-GCA (54614222): tRNA Cys [K14222]
* trnC(GCA) (55290720): tRNA Cys [K14222]
* trnQ-UUG (54614186): tRNA Gln [K14223]
* trnQ(UUG) (55290717): tRNA Gln [K14223]
* trnE-UUC (54614205): tRNA Glu [K14224]
* trnE(UUC) (55290715): tRNA Glu [K14224]
* trnH-GUG (54614116): tRNA His [K14226]
* trnH(GUG) (55290689): tRNA His [K14226]
* trnI-GAU (54614150): tRNA Ile [K14227]
* trnF-GAA (54614162): tRNA Phe [K14231]
* trnF(GAA) (55290711): tRNA Phe [K14231]
* trnP-UGG (54614188): tRNA Pro [K14232]
* trnP(UGG) (55290712): tRNA Pro [K14232]
* trnW-CCA (54614209): tRNA Trp [K14235]
* trnW(CCA) (55290718): tRNA Trp [K14235]
* trnY-GUA (54614211): tRNA Tyr [K14236]
* trnY(GUA) (55290703): tRNA Tyr [K14236]

The pathway described above: Aminoacyl-tRNA biosynthesis - Trifolium pratense (red clover)
KEGG pathway tpra00970
Class: Genetic Information Processing > Translation
